D-glucarate degradation in Duganella phyllosphaerae

Class: Carbohydrate acid metabolism. Proteins placed by automatic annotation (unreviewed entries).

Sub-pathway: 2,5-dioxopentanoate from D-glucarate
Step 1 of 2: glucarate dehydratase (EC 4.2.1.40). Genes: gudD_2 (DUPY_48400, A0A1E7W8J0)
  D-glucarate = 5-dehydro-4-deoxy-D-glucarate + H2O [RHEA:14573]
Step 2 of 2: 5-dehydro-4-deoxyglucarate dehydratase (EC 4.2.1.41). Genes: DUPY_23470 (A0A1E7WNH3)
  5-dehydro-4-deoxy-D-glucarate + H(+) = 2,5-dioxopentanoate + CO2 + H2O [RHEA:24608]
